Selenocysteinyl-tRNA(Sec) biosynthesis in Mycoplasmopsis phocirhinis

Class: Aminoacyl-tRNA biosynthesis. Proteins placed by automatic annotation (unreviewed entries).

Sub-pathway: L-seryl-tRNA(Sec) from L-serine and tRNA(Sec)
Step 1 of 1: serine--tRNA ligase (EC 6.1.1.11). Genes: serS (EG856_00455, A0A4P6MSY1)
  tRNA(Ser) + L-serine + ATP = L-seryl-tRNA(Ser) + AMP + diphosphate + H(+) [RHEA:12292]
  tRNA(Sec) + L-serine + ATP = L-seryl-tRNA(Sec) + AMP + diphosphate + H(+) [RHEA:42580]
